EMBL GEMs Microbacterium trichothecenolyticum DSM 8608: Glycolysis / Gluconeogenesis
Organism: Microbacterium trichothecenolyticum DSM 8608
24 reactions and 37 genes.
The model file names no subsystems; reactions are grouped by the subsystem or pathway that their identifiers have in BiGG, VMH, KEGG or MetaCyc, so a group may be only a fragment of its pathway.

1. Alcohol dehydrogenase (ethanol, NADP), EC 1.1.1.1, 1.1.1.184, 1.1.1.2
   Ethanol + Nicotinamide adenine dinucleotide phosphate ⇌ Acetaldehyde + H+ + Nicotinamide adenine dinucleotide phosphate - reduced  (cytosol)
   Genes: WP_045300343.1

2. Enolase, EC 4.2.1.11
   D-Glycerate 2-phosphate ⇌ H2O + Phosphoenolpyruvate  (cytosol)
   Genes: WP_045296727.1

3. Pyruvate kinase, EC 2.7.1.40
   ADP + H+ + Phosphoenolpyruvate → ATP + Pyruvate  (cytosol)
   Genes: WP_045302449.1 or WP_045302642.1

4. L-lactate dehydrogenase, EC 1.1.1.27
   L-Lactate + Nicotinamide adenine dinucleotide ⇌ H+ + Nicotinamide adenine dinucleotide - reduced + Pyruvate  (cytosol)
   Genes: WP_045296471.1

5. Pyruvate dehydrogenase, EC 2.3.1.12
   Coenzyme A + Nicotinamide adenine dinucleotide + Pyruvate → Acetyl-CoA + CO2 + Nicotinamide adenine dinucleotide - reduced  (cytosol)
   Genes: WP_045299020.1 and WP_045302613.1 and WP_045302638.1

6. Phosphoenolpyruvate synthase, EC 2.7.9.2
   ATP + H2O + Pyruvate → AMP + 2 H+ + Phosphoenolpyruvate + Phosphate  (cytosol)
   Genes: WP_045299097.1 or WP_084695592.1

7. Glucose 6 phosphate isomerase, EC 5.3.1.9
   Beta D glucose 6 phosphate ⇌ D-Fructose 6-phosphate  (cytosol)
   Genes: WP_045298829.1

8. Phosphofructokinase, EC 2.7.1.11
   ATP + D-Fructose 6-phosphate → ADP + D-Fructose 1,6-bisphosphate + H+  (cytosol)
   Genes: WP_045297933.1

9. Fructose-bisphosphate aldolase, EC 4.1.2.13
   D-Fructose 1,6-bisphosphate ⇌ Dihydroxyacetone phosphate + Glyceraldehyde 3-phosphate  (cytosol)
   Genes: WP_045296761.1

10. Triose-phosphate isomerase, EC 5.3.1.1
   Dihydroxyacetone phosphate ⇌ Glyceraldehyde 3-phosphate  (cytosol)
   Genes: WP_045298841.1 or WP_045298843.1

11. Glyceraldehyde-3-phosphate dehydrogenase, EC 1.2.1.59
   Glyceraldehyde 3-phosphate + Nicotinamide adenine dinucleotide + Phosphate ⇌ 3-Phospho-D-glyceroyl phosphate + H+ + Nicotinamide adenine dinucleotide - reduced  (cytosol)
   Genes: WP_045298846.1

12. Phosphoglycerate kinase, EC 2.7.2.3
   3-Phospho-D-glycerate + ATP ⇌ 3-Phospho-D-glyceroyl phosphate + ADP  (cytosol)
   Genes: WP_045298843.1

13. Fructose-bisphosphatase, EC 3.1.3.11
   D-Fructose 1,6-bisphosphate + H2O → D-Fructose 6-phosphate + Phosphate  (cytosol)
   Genes: WP_045296764.1 or WP_084695514.1

14. Glucose-6-phosphate isomerase, EC 5.3.1.9
   D-Glucose 6-phosphate ⇌ D-Fructose 6-phosphate  (cytosol)
   Genes: WP_045297744.1 or WP_045298829.1

15. Glycine-cleavage complex, EC 1.8.1.4
   Nicotinamide adenine dinucleotide + Dihydrolipolprotein → H+ + Nicotinamide adenine dinucleotide - reduced + Lipoylprotein  (cytosol)
   Genes: WP_045300249.1 and WP_045300995.1

16. PEPCK re, EC 4.1.1.32
   GTP + Oxaloacetate → CO2 + GDP + Phosphoenolpyruvate  (cytosol)
   Genes: WP_045300910.1

17. Phosphoglycerate mutase, EC 5.4.2.12
   D-Glycerate 2-phosphate ⇌ 3-Phospho-D-glycerate  (cytosol)
   Genes: WP_045296493.1 or WP_045297294.1 or WP_045298107.1 or WP_045298218.1

18. Glucose-6-phosphate phosphatase, EC 3.1.3.9
   D-Glucose 6-phosphate + H2O → D-Glucose + Phosphate  (cytosol)
   Genes: WP_045297743.1

19. Hexokinase (D-glucose:ATP), EC 2.7.1.2
   ATP + D-Glucose → ADP + D-Glucose 6-phosphate + H+  (cytosol)
   Genes: WP_045296911.1 or WP_045297956.1 or WP_045299196.1 or WP_082496968.1 or WP_084695364.1

20. 1,4-alpha-glucan branching enzyme (glycogen -> bglycogen), EC 2.4.1.18
   Glycogen → Branching glycogen  (cytosol)
   Genes: WP_045297873.1

21. Glycogen debranching enzyme (bglycogen -> glycogen), EC 2.4.1.18
   Branching glycogen → Glycogen  (cytosol)
   Genes: WP_045297894.1

22. Glycogen phosphorylase
   Glycogen + Phosphate → D-Glucose 1-phosphate  (cytosol)
   Genes: WP_045297873.1 or WP_045299026.1

23. Glucose-1-phosphate adenylyltransferase, EC 2.7.7.27
   ATP + D-Glucose 1-phosphate + H+ → ADPglucose + Diphosphate  (cytosol)
   Genes: WP_045301567.1 or WP_045302317.1

24. Glycogen synthase (ADPGlc), EC 2.4.1.21
   ADPglucose → ADP + Glycogen + H+  (cytosol)

Genes: WP_045300343.1, WP_045296727.1, WP_045296761.1, WP_045296764.1, WP_084695514.1, WP_045298829.1, WP_045297743.1, WP_045298846.1, WP_045300249.1, WP_045300995.1, WP_045297873.1, WP_045299026.1, WP_045297894.1, WP_045301567.1, WP_045302317.1, WP_045296911.1, WP_045297956.1, WP_045299196.1, WP_082496968.1, WP_084695364.1, WP_045296471.1, WP_045299020.1, WP_045302613.1, WP_045302638.1, WP_045300910.1, WP_045297933.1, WP_045297744.1, WP_045298843.1, WP_045296493.1, WP_045297294.1, WP_045298107.1, WP_045298218.1, WP_045299097.1, WP_084695592.1, WP_045302449.1, WP_045302642.1, WP_045298841.1